Gluconeogenesis in Flavobacterium chungangense

Class: Carbohydrate biosynthesis. Proteins placed by automatic annotation (unreviewed entries).

Member: pyruvate, water dikinase (EC 2.7.9.2). Genes: FLACHUCJ7_02606 (A0A6V6Z2N0)
  pyruvate + ATP + H2O = phosphoenolpyruvate + AMP + phosphate + 2 H(+) [RHEA:11364]
Member: glucose-6-phosphate isomerase (EC 5.3.1.9). Genes: pgi (FLACHUCJ7_00377, A0A6V6YNX0)
  alpha-D-glucose 6-phosphate = beta-D-fructose 6-phosphate [RHEA:11816]
Member: triose-phosphate isomerase (EC 5.3.1.1). Genes: tpiA (FLACHUCJ7_04145, A0A6V6ZBN9)
  D-glyceraldehyde 3-phosphate = dihydroxyacetone phosphate [RHEA:18585]
Member: phosphoenolpyruvate carboxykinase (ATP) (EC 4.1.1.49). Genes: pckA (FLACHUCJ7_01488, A0A6V6YVT3)
  oxaloacetate + ATP = phosphoenolpyruvate + ADP + CO2 [RHEA:18617]
